# Protein translocation > chloroplast > inner envelope TIC translocation system > TOC-TIC interconnecting protein (Tic236)

Organism: Setaria italica
Source: MapMan bin assignment (PLAZA 5.0)

Genes assigned to this bin (1):
- Seita.5G127300

Identifier: 23.1.3.7
Parent bin: Protein translocation > chloroplast > inner envelope TIC translocation system
